Organism: Crenobacter luteus. Proteins placed by automatic annotation (unreviewed entries).

Sub-pathway: L-glutamate and succinate from L-arginine
Step 2 of 5: N-succinylarginine dihydrolase (EC 3.5.3.23). Genes: astB (AVW16_01580, A0A161S4M0)
  N(2)-succinyl-L-arginine + 2 H2O + 2 H(+) = N(2)-succinyl-L-ornithine + 2 NH4(+) + CO2 [RHEA:19533]
Step 4 of 5: succinylglutamate-semialdehyde dehydrogenase (EC 1.2.1.71). Genes: astD (AVW16_05520, A0A161SKS8), astD (AVW16_01575, A0A165END1)
  N-succinyl-L-glutamate 5-semialdehyde + NAD(+) + H2O = N-succinyl-L-glutamate + NADH + 2 H(+) [RHEA:10812]
Step 5 of 5: succinylglutamate desuccinylase (EC 3.5.1.96). Genes: astE (AVW16_04370, A0A163DST7)
  N-succinyl-L-glutamate + H2O = L-glutamate + succinate [RHEA:15169]

Pathway: L-arginine degradation via AST pathway (amino-acid degradation) in Crenobacter luteus.
